L-proline biosynthesis in Geobacter metallireducens GS-15

Class: Amino-acid biosynthesis. Proteins placed by automatic annotation (unreviewed entries).

Sub-pathway: L-proline from L-glutamate 5-semialdehyde
Step 1 of 1: pyrroline-5-carboxylate reductase (EC 1.5.1.2). Genes: proC (Gmet_0899, Q39X83)
  L-proline + NADP(+) = (S)-1-pyrroline-5-carboxylate + NADPH + 2 H(+) [RHEA:14109]
  L-proline + NAD(+) = (S)-1-pyrroline-5-carboxylate + NADH + 2 H(+) [RHEA:14105]
